Organism: Pyruvatibacter mobilis. Proteins placed by automatic annotation (unreviewed entries).

Member: lipid IVA 3-deoxy-D-manno-octulosonic acid transferase (EC 2.4.99.12). Genes: GTQ45_11085 (A0A845QCV1)
  lipid IVA (E. coli) + CMP-3-deoxy-beta-D-manno-octulosonate = alpha-Kdo-(2->6)-lipid IVA (E. coli) + CMP + H(+) [RHEA:28066]

Pathway: LPS core biosynthesis (bacterial outer membrane biogenesis) in Pyruvatibacter mobilis.
